Glycerol degradation via glycerol kinase pathway in Aquimarina brevivitae

Class: Polyol metabolism. Proteins placed by automatic annotation (unreviewed entries).

Sub-pathway: sn-glycerol 3-phosphate from glycerol
Step 1 of 1: glycerol kinase (EC 2.7.1.30); glycerol-3-phosphate dehydrogenase (EC 1.1.5.3). Genes: glpK (EV197_1008, A0A4Q7PLD7)
  glycerol + ATP = sn-glycerol 3-phosphate + ADP + H(+) [RHEA:21644]
  a quinone + sn-glycerol 3-phosphate = dihydroxyacetone phosphate + a quinol [RHEA:18977]
